Pathway: Fanconi anemia pathway - Cyprinodon tularosa (White Sands pupfish)
KEGG pathway ctul03460
Organism: Cyprinodon tularosa (White Sands pupfish) (Eukaryotes > Animals > Fishes > other Teleostei)
Projected from a reference pathway through KEGG orthologs, so not all of it need apply to this organism.
Class: Genetic Information Processing > Replication and repair

The Fanconi anemia pathway is required for the efficient repair of damaged DNA, especially interstrand cross-links (ICLs). DNA ICL is directly recognized by FANCM and associated proteins, that recruit the FA core complex. The FA core complex monoubiquitinates FANCD2 and FANCI. The monoubiquitinated FANCD2/FANCI becomes an active form and interacts with a series of DNA repair proteins and facilitates downstream repair pathways. Fanconi anemia is caused by mutations in one of at least 13 FA genes and is characterized by congenital growth abnormalities, bone marrow failure and cancer predisposition.

## Interactions and regulation (reference wiring, genes placed by orthology)
The complex of 119780741 [ATRIP] + atr phosphorylates fancm, fanca, fancg and fanci.
fancm binds faap24/119796957 [FAAP24] and cenps/cenpx.
faap24/119796957 [FAAP24] binds telo2.
telo2 activates atr.
atr phosphorylates 119792213 [BRCA1].
The complex of usp1 + wdr48b inhibits fancl.
The complex of fancm + fancg + fancl + faap100 + fanca + fancb + ube2t + cenps/cenpx + fancc + faap24/119796957 [FAAP24] + hes1/hes4/119777015 [HES1] + fance + fancf ubiquitinates fanci and fancd2.
fancd2 activates brca2 and fan1.
brca2 activates rad51.
fan1 activates the complex of mlh1 + pms2.
The complex of 119772397 [BLM] + rmi1 + rmi2 + top3b/top3a binds fancm and rpa1 group (rpa1, rpa2, rpa3, 119775655 [RFA1], 119777414 [RFA2]).
brip1 binds the complex of palb2 + brca2.
brip1 activates the complex of mlh1 + pms2.
The complex of palb2 + brca2 activates rad51c.

## Genes
rev3l (119790780): DNA polymerase zeta catalytic subunit [K02350; EC 2.7.7.7]
top3b (119789949): DNA topoisomerase 3-beta-1 [K03165; EC 5.6.2.1]
top3a (119799493): DNA topoisomerase 3-alpha [K03165; EC 5.6.2.1]
polh (119792404): DNA polymerase eta [K03509; EC 2.7.7.7]
poli (119792902): DNA polymerase iota [K03510; EC 2.7.7.7]
polk (119773808): DNA polymerase kappa [K03511; EC 2.7.7.7]
rev1 (119786358): DNA repair protein REV1 isoform X1 [K03515; EC 2.7.7.-]
rad51 (119773532): DNA repair protein RAD51 homolog 1 [K04482]
119777015: transcription factor HES-1-B-like [K06054]
hes1 (119794239): hairy-related 6 [K06054]
hes4 (119797089): hairy-related 9 [K06054]
atr (119793480): serine/threonine-protein kinase ATR isoform X1 [K06640; EC 2.7.11.1]
119775655: replication protein A 70 kDa DNA-binding subunit-like [K07466]
rpa1 (119795399): replication protein A 70 kDa DNA-binding subunit [K07466]
mlh1 (119781078): DNA mismatch repair protein Mlh1 isoform X1 [K08734]
brca2 (119789504): LOW QUALITY PROTEIN: breast cancer type 2 susceptibility protein [K08775]
mus81 (119795791): crossover junction endonuclease MUS81 [K08991; EC 3.1.22.-]
slx4 (119787545): structure-specific endonuclease subunit SLX4 [K10484]
119792213: breast cancer type 1 susceptibility protein-like [K10605; EC 2.3.2.27]
fancl (119789689): E3 ubiquitin-protein ligase FANCL [K10606; EC 2.3.2.27]
119777414: replication protein A 32 kDa subunit-like [K10739]
rpa2 (119797868): replication protein A 32 kDa subunit [K10739]
rpa3 (119776735): replication protein A 14 kDa subunit [K10740]
ercc4 (119776014): DNA repair endonuclease XPF [K10848; EC 3.1.-.-]
ercc1 (119788723): DNA excision repair protein ERCC-1 [K10849]
pms2 (119792863): mismatch repair endonuclease PMS2 [K10858]
rad51c (119791965): DNA repair protein RAD51 homolog 3 [K10870]
eme1 (119778618): crossover junction endonuclease EME1 isoform X1 [K10882; EC 3.1.22.-]
fanca (119789159): Fanconi anemia group A protein [K10888]
fancb (119788785): Fanconi anemia group B protein [K10889]
fancc (119781107): Fanconi anemia group C protein isoform X1 [K10890]
fancd2 (119780077): Fanconi anemia group D2 protein isoform X1 [K10891]
fance (119782234): Fanconi anemia group E protein [K10892]
fancf (119787427): Fanconi anemia group F protein [K10893]
fancg (119786556): Fanconi anemia group G protein isoform X1 [K10894]
fanci (119793063): Fanconi anemia group I protein [K10895]
fancm (119778799): Fanconi anemia group M protein [K10896]
palb2 (119783696): partner and localizer of BRCA2 isoform X1 [K10897]
faap24 (119789745): Fanconi anemia core complex-associated protein 24 [K10898]
119796957: Fanconi anemia core complex-associated protein 24-like [K10898]
119772397: Bloom syndrome protein homolog isoform X1 [K10901; EC 5.6.2.4]
119780741: ATR-interacting protein isoform X1 [K10905]
rmi1 (119796852): recQ-mediated genome instability protein 1 [K10990]
faap100 (119793269): Fanconi anemia core complex-associated protein 100 [K10993]
telo2 (119793809): telomere length regulation protein TEL2 homolog [K11137]
cenps (119775072): centromere protein S [K11511]
usp1 (119778909): ubiquitin carboxyl-terminal hydrolase 1 [K11832; EC 3.4.19.12]
ube2t (119784305): ubiquitin-conjugating enzyme E2 T [K13960; EC 2.3.2.23]
slx1b (119794826): structure-specific endonuclease subunit SLX1 [K15078; EC 3.6.1.-]
cenpx (119778281): centromere protein X [K15360]
wdr48b (119793305): WD repeat-containing protein 48 isoform X1 [K15361]
brip1 (119796194): Fanconi anemia group J protein [K15362; EC 5.6.2.3]
fan1 (119775038): fanconi-associated nuclease 1 [K15363; EC 3.1.21.-, 3.1.4.1]
rmi2 (119785313): recQ-mediated genome instability protein 2 [K15365]
poln (119773349): DNA polymerase nu [K16618; EC 2.7.7.7]
